3-deoxy-D-manno-octulosonate biosynthesis in Acinetobacter rudis CIP 110305

Class: Carbohydrate biosynthesis. Proteins placed by automatic annotation (unreviewed entries).

Sub-pathway: 3-deoxy-D-manno-octulosonate from D-ribulose 5-phosphate
Step 2 of 3: 3-deoxy-8-phosphooctulonate synthase (EC 2.5.1.55). Genes: kdsA (F945_02371, S3MW56)
  D-arabinose 5-phosphate + phosphoenolpyruvate + H2O = 3-deoxy-alpha-D-manno-2-octulosonate-8-phosphate + phosphate [RHEA:14053]
